MapMan bin: Protein biosynthesis > mRNA quality control > Exon Junction complex (EJC) > peripheral components
Species: Carica papaya
Database: MapMan bin assignment (PLAZA 5.0)
Identifier: 17.3.1.2
Parent bin: Protein biosynthesis > mRNA quality control > Exon Junction complex (EJC)
Child terms with annotated genes: Protein biosynthesis > mRNA quality control > Exon Junction complex (EJC) > peripheral components > component RNPS1 (1); Protein biosynthesis > mRNA quality control > Exon Junction complex (EJC) > peripheral components > component SRm160 (2); Protein biosynthesis > mRNA quality control > Exon Junction complex (EJC) > peripheral components > component PYM (1); Protein biosynthesis > mRNA quality control > Exon Junction complex (EJC) > peripheral components > component ACINUS (1); Protein biosynthesis > mRNA quality control > Exon Junction complex (EJC) > peripheral components > component PININ (1)

Protein biosynthesis > mRNA quality control > Exon Junction complex (EJC) > peripheral components > component RNPS1 (1):
Cpa.g.sc10.47

Protein biosynthesis > mRNA quality control > Exon Junction complex (EJC) > peripheral components > component SRm160 (2):
Cpa.g.sc81.96, Cpa.g.sc81.97

Protein biosynthesis > mRNA quality control > Exon Junction complex (EJC) > peripheral components > component PYM (1):
Cpa.g.sc2.26

Protein biosynthesis > mRNA quality control > Exon Junction complex (EJC) > peripheral components > component ACINUS (1):
- Cpa.g.sc231.10

Protein biosynthesis > mRNA quality control > Exon Junction complex (EJC) > peripheral components > component PININ (1):
Cpa.g.sc2.30
